Pyrimidine synthesis in Haemophilus parainfluenzae HK2019
Subsystem of AGORA2 Haemophilus parainfluenzae HK2019, a genome-scale metabolic model of Haemophilus parainfluenzae HK2019, version 2.01. It holds 20 reactions and 15 genes.
Reactions are grouped by the subsystem they have in other AGORA2 strains.

- ATP + L-glutamine + H2O + UTP => ADP + CTP + L-glutamate + 2 H+ + phosphate in the cytoplasm. CTP Synthase (Glutamine) (EC 6.3.4.2), encoded by 1095746.3.1002_19.peg. Rhea 26429; KEGG R00573; MetaNetX MNXR96945.
- (S)-dihydroorotate + Ubiquinone-8 => Orotate + Ubiquinol-8 in the cytoplasm. dihydoorotic acid dehydrogenase (quinone8) (EC 1.3.5.2), encoded by 1095746.3.394_7.peg. MetaNetX MNXR68704.
- Orotate + 5-Phospho-alpha-D-ribose 1-diphosphate => Orotidine 5-phosphate + Diphosphate in the cytoplasm. Orotidine-5-phosphate pyrophosphate phosphoribosyltransferase (EC 2.4.2.10), encoded by 1095746.3.1316_13.peg. MetaNetX MNXR69599.
- H+ + Orotidine 5-phosphate => CO2 + UMP in the cytoplasm. Orotidine-5-Phosphate Decarboxylase (EC 4.1.1.23), encoded by 1095746.3.571_14.peg. Rhea 11599; KEGG R00965; MetaNetX MNXR102190.
- (S)-dihydroorotate + Menaquinone 8 => Menaquinol 8 + Orotate in the cytoplasm. dihydroorotic acid (menaquinone-8) (EC 1.3.5.2), encoded by 1095746.3.394_7.peg. MetaNetX MNXR26702.
- ATP + Uridine => ADP + H+ + UMP in the cytoplasm. Uridine Kinase (ATP:Uridine) (EC 2.7.1.213, 2.7.1.48), encoded by HMPREF1119_RS05640 or WP_005699549.1. KEGG R00964; MetaNetX MNXR105162.
- Cytidine + dCTP => CMP + dCDP + H+ in the cytoplasm. cytidine kinase (dCTP:Cytidine) (EC 2.7.1.48), encoded by HMPREF1119_RS05640. MetaNetX MNXR73903.
- Cytidine + dUTP => CMP + dUDP + H+ in the cytoplasm. cytidine kinase (dUTP:Cytidine) (EC 2.7.1.48), encoded by HMPREF1119_RS05640. MetaNetX MNXR73904.
- Cytidine + dATP => CMP + dADP + H+ in the cytoplasm. cytidine kinase (dATP:Cytidine) (EC 2.7.1.48), encoded by HMPREF1119_RS05640. MetaNetX MNXR59265.
- Cytidine + dGTP => CMP + dGDP + H+ in the cytoplasm. cytidine kinase (dGTP:Cytidine) (EC 2.7.1.48), encoded by HMPREF1119_RS05640. MetaNetX MNXR73843.
- Cytidine + dTTP => CMP + dTDP + H+ in the cytoplasm. cytidine kinase (dTTP:Cytidine) (EC 2.7.1.48), encoded by HMPREF1119_RS05640. MetaNetX MNXR73844.
- GTP + Uridine => GDP + H+ + UMP in the cytoplasm. uridine kinase (GTP:Uridine) (EC 2.7.1.48), encoded by HMPREF1119_RS05640 or WP_005699549.1. KEGG R00968; MetaNetX MNXR105163.
- ITP(3-) + Uridine => H+ + IDP(3-) + UMP in the cytoplasm. uridine kinase (ITP:Uridine) (EC 2.7.1.48), encoded by HMPREF1119_RS05640 or WP_005699549.1. KEGG R00970; MetaNetX MNXR105164.
- Uridine + UTP => H+ + UDP + UMP in the cytoplasm. uridine kinase (UTP:Uridine) (EC 2.7.1.48), encoded by HMPREF1119_RS05640. MetaNetX MNXR73712.
- dCTP + Uridine => dCDP + H+ + UMP in the cytoplasm. uridine kinase (dCTP:Uridine) (EC 2.7.1.48), encoded by HMPREF1119_RS05640. MetaNetX MNXR73895.
- dUTP + Uridine => dUDP + H+ + UMP in the cytoplasm. uridine kinase (dUTP:Uridine) (EC 2.7.1.48), encoded by HMPREF1119_RS05640. MetaNetX MNXR73896.
- dATP + Uridine => dADP + H+ + UMP in the cytoplasm. uridine kinase (dATP:Uridine) (EC 2.7.1.48), encoded by HMPREF1119_RS05640. MetaNetX MNXR59266.
- dGTP + Uridine => dGDP + H+ + UMP in the cytoplasm. uridine kinase (dGTP:Uridine) (EC 2.7.1.48), encoded by HMPREF1119_RS05640. MetaNetX MNXR73814.
- dTTP + Uridine => dTDP + H+ + UMP in the cytoplasm. uridine kinase (dTTP:Uridine) (EC 2.7.1.48), encoded by HMPREF1119_RS05640. MetaNetX MNXR73845.
- alpha-D-Ribose 5-phosphate + uracil <=> H2O + Pseudouridine 5-phosphate in the cytoplasm. yUMP synthetase (EC 4.2.1.70), encoded by (HMPREF1119_RS07505 and HMPREF1119_RS06545) or (HMPREF1119_RS03795 and HMPREF1119_RS07285 and HMPREF1119_RS08365 and (HMPREF1119_RS01155 or HMPREF1119_RS09735) and HMPREF1119_RS04240 and HMPREF1119_RS02190). MetaNetX MNXR70083.